L-arginine biosynthesis in Methanoregula boonei 6A8

Class: Amino-acid biosynthesis. Proteins placed by automatic annotation (unreviewed entries).

Sub-pathway: L-ornithine and N-acetyl-L-glutamate from L-glutamate and N(2)-acetyl-L-ornithine (cyclic)
Step 1 of 1: glutamate N-acetyltransferase (EC 2.3.1.35). Genes: argJ (Mboo_0070, A7I4D3)
  N(2)-acetyl-L-ornithine + L-glutamate = N-acetyl-L-glutamate + L-ornithine [RHEA:15349]

Sub-pathway: carbamoyl phosphate from bicarbonate
Step 1 of 1: carbamoyl-phosphate synthase (glutamine-hydrolyzing) (EC 6.3.5.5). Genes: carA (Mboo_0833, A7I6J0)
  hydrogencarbonate + L-glutamine + 2 ATP + H2O = carbamoyl phosphate + L-glutamate + 2 ADP + phosphate + 2 H(+) [RHEA:18633]
  L-glutamine + H2O = L-glutamate + NH4(+) [RHEA:15889]

Sub-pathway: L-arginine from L-ornithine and carbamoyl phosphate
Step 1 of 3: ornithine carbamoyltransferase (EC 2.1.3.3). Genes: argF (Mboo_0839, A7I6J6)
  carbamoyl phosphate + L-ornithine = L-citrulline + phosphate + H(+) [RHEA:19513]
Step 2 of 3: argininosuccinate synthase (EC 6.3.4.5). Genes: argG (Mboo_0836, A7I6J3)
  L-citrulline + L-aspartate + ATP = 2-(N(omega)-L-arginino)succinate + AMP + diphosphate + H(+) [RHEA:10932]
Step 3 of 3: argininosuccinate lyase (EC 4.3.2.1). Genes: argH (Mboo_0739, A7I696)
  2-(N(omega)-L-arginino)succinate = fumarate + L-arginine [RHEA:24020]
